# Lysine biosynthesis - Papaver somniferum (opium poppy)
KEGG pathway psom00300
Organism: Papaver somniferum (opium poppy) (Eukaryotes > Plants > Eudicots > Poppy family)
Genes are placed on KEGG's reference pathway by orthology. The organism may not use every step.
Class: Metabolism > Amino acid metabolism

Lysine biosynthesis, DAP aminotransferase pathway, aspartate => lysine (module M00527, complete in this genome)
Step 1: L-Aspartate => 4-Phospho-L-aspartate. ATP + L-Aspartate <=> ADP + 4-Phospho-L-aspartate (R00480, EC 2.7.2.4). Catalysed by aspartate kinase: 113271586, 113281164; bifunctional aspartokinase / homoserine dehydrogenase 1: 113283419, 113356609.
Step 2: 4-Phospho-L-aspartate => L-Aspartate 4-semialdehyde. L-Aspartate 4-semialdehyde + Orthophosphate + NADP+ <=> 4-Phospho-L-aspartate + NADPH + H+ (R02291, EC 1.2.1.11). Catalysed by aspartate-semialdehyde dehydrogenase: 113286742, 113335221, 113336911.
Step 3: L-Aspartate 4-semialdehyde => (2S,4S)-4-Hydroxy-2,3,4,5-tetrahydrodipicolinate. L-Aspartate 4-semialdehyde + Pyruvate <=> (2S,4S)-4-Hydroxy-2,3,4,5-tetrahydrodipicolinate + H2O (R10147, EC 4.3.3.7). Catalysed by 4-hydroxy-tetrahydrodipicolinate synthase: 113275088, 113304708.
Step 4: (2S,4S)-4-Hydroxy-2,3,4,5-tetrahydrodipicolinate => 2,3,4,5-Tetrahydrodipicolinate. 2,3,4,5-Tetrahydrodipicolinate + NAD+ + H2O <=> (2S,4S)-4-Hydroxy-2,3,4,5-tetrahydrodipicolinate + NADH + H+ (R04198, EC 1.17.1.8). Catalysed by 4-hydroxy-tetrahydrodipicolinate reductase: 113287279, 113294950, 113313542, 113323122. Alternatively: 2,3,4,5-Tetrahydrodipicolinate + NADP+ + H2O <=> (2S,4S)-4-Hydroxy-2,3,4,5-tetrahydrodipicolinate + NADPH + H+ (R04199, EC 1.17.1.8). Catalysed by 4-hydroxy-tetrahydrodipicolinate reductase: 113287279, 113294950, 113313542, 113323122.
Step 5: 2,3,4,5-Tetrahydrodipicolinate <=> LL-2,6-Diaminoheptanedioate. LL-2,6-Diaminoheptanedioate + 2-Oxoglutarate <=> 2,3,4,5-Tetrahydrodipicolinate + L-Glutamate + H2O (R07613, EC 2.6.1.83). Catalysed by LL-diaminopimelate aminotransferase: 113286937, 113297874, 113326746, 113342075.
Step 6: LL-2,6-Diaminoheptanedioate <=> meso-2,6-Diaminoheptanedioate (R02735, EC 5.1.1.7). Catalysed by diaminopimelate epimerase: 113308237, 113320549.
Step 7: meso-2,6-Diaminoheptanedioate => L-Lysine. meso-2,6-Diaminoheptanedioate <=> L-Lysine + CO2 (R00451, EC 4.1.1.20). Catalysed by diaminopimelate decarboxylase: 113307582, 113322299.

Further reactions
- L-Homoserine <=> L-Aspartate 4-semialdehyde. L-Homoserine + NAD+ <=> L-Aspartate 4-semialdehyde + NADH + H+ (R01773, EC 1.1.1.3). Catalysed by homoserine dehydrogenase: 113360191; bifunctional aspartokinase / homoserine dehydrogenase 1: 113283419, 113356609.
- L-Homoserine <=> L-Aspartate 4-semialdehyde. L-Homoserine + NADP+ <=> L-Aspartate 4-semialdehyde + NADPH + H+ (R01775, EC 1.1.1.3). Catalysed by homoserine dehydrogenase: 113360191; bifunctional aspartokinase / homoserine dehydrogenase 1: 113283419, 113356609.

Compounds on the reference map, across all species
Acetyl-CoA; 2-Oxoglutarate; L-Lysine; L-Aspartate; L-Homoserine; 2-Oxoadipate; L-Aspartate 4-semialdehyde; N6-(L-1,3-Dicarboxypropyl)-L-lysine; LL-2,6-Diaminoheptanedioate; meso-2,6-Diaminoheptanedioate; L-2-Aminoadipate; (R)-2-Hydroxybutane-1,2,4-tricarboxylate; 4-Phospho-L-aspartate; L-2-Amino-6-oxoheptanedioate; 2,3,4,5-Tetrahydrodipicolinate; (Z)-But-1-ene-1,2,4-tricarboxylate; L-2-Aminoadipate 6-semialdehyde; N6-Acetyl-LL-2,6-diaminoheptanedioate; N-Succinyl-LL-2,6-diaminoheptanedioate; N-Succinyl-2-L-amino-6-oxoheptanedioate; UDP-N-acetylmuramoyl-L-alanyl-gamma-D-glutamyl-meso-2,6-diaminopimelate; UDP-N-acetylmuramoyl-L-alanyl-D-glutamyl-6-carboxy-L-lysyl-D-alanyl-D-alanine; alpha-Aminoadipoyl-S-acyl enzyme; N-Acetyl-L-2-amino-6-oxopimelate; L-2-Aminoadipate adenylate; Homoisocitrate; L-Pyrrolysine; LysW-gamma-L-alpha-aminoadipate; LysW-gamma-L-alpha-aminoadipyl 6-phosphate; LysW-gamma-L-alpha-aminoadipate 6-semialdehyde; LysW-gamma-L-lysine; (2S,4S)-4-Hydroxy-2,3,4,5-tetrahydrodipicolinate; (2R,3R)-3-Methylornithine; (2R,3R)-3-Methylornithinyl-N6-lysine; (2R,3R)-3-Methylglutamyl-5-semialdehyde-N6-lysine

Modules complete in this genome
- Lysine biosynthesis, DAP aminotransferase pathway, aspartate => lysine (M00527)

Related pathways
- Glycolysis / Gluconeogenesis; Citrate cycle (TCA cycle); Alanine, aspartate and glutamate metabolism; Glycine, serine and threonine metabolism; Lysine degradation; Pyruvate metabolism; Tropane, piperidine and pyridine alkaloid biosynthesis
